Organism: Avibacterium volantium. Proteins placed by automatic annotation (unreviewed entries).

Sub-pathway: S-methyl-5-thio-alpha-D-ribose 1-phosphate from S-methyl-5'-thioadenosine (hydrolase route)
Step 1 of 2: adenosylhomocysteine nucleosidase (EC 3.2.2.9); methylthioadenosine nucleosidase (EC 3.2.2.16). Genes: mtnN (NCTC3438_01836, A0A447SSM6)
  S-methyl-5'-thioadenosine + H2O = 5-(methylsulfanyl)-D-ribose + adenine [RHEA:13617]
  S-adenosyl-L-homocysteine + H2O = S-(5-deoxy-D-ribos-5-yl)-L-homocysteine + adenine [RHEA:17805]
  5'-deoxyadenosine + H2O = 5-deoxy-D-ribose + adenine [RHEA:29859]

Pathway: L-methionine biosynthesis via salvage pathway (amino-acid biosynthesis) in Avibacterium volantium.
